Organism: Sediminihabitans luteus. Proteins placed by automatic annotation (unreviewed entries).

Sub-pathway: phenylpyruvate from prephenate
Step 1 of 1: prephenate dehydratase (EC 4.2.1.51). Genes: CLV28_0220 (A0A2M9CZ52)
  prephenate + H(+) = 3-phenylpyruvate + CO2 + H2O [RHEA:21648]

Pathway: L-phenylalanine biosynthesis (amino-acid biosynthesis) in Sediminihabitans luteus.
